D-glucarate degradation in Halomonas binhaiensis

Class: Carbohydrate acid metabolism. Proteins placed by automatic annotation (unreviewed entries).

Sub-pathway: 2,5-dioxopentanoate from D-glucarate
Step 2 of 2: 5-dehydro-4-deoxyglucarate dehydratase (EC 4.2.1.41). Genes: kdgD (E4T21_04940, A0A5C1NEW2)
  5-dehydro-4-deoxy-D-glucarate + H(+) = 2,5-dioxopentanoate + CO2 + H2O [RHEA:24608]
